Cell cycle organisation > mitosis and meiosis > meiotic recombination > meiotic crossover > FIGL1-FLIP meiotic crossover regulator complex > component FLIP
Cucumis sativus L., MapMan bin assignment (PLAZA 5.0)

Identifier: 13.3.5.5.5.2
Parent bin: Cell cycle organisation > mitosis and meiosis > meiotic recombination > meiotic crossover > FIGL1-FLIP meiotic crossover regulator complex

Genes assigned to this bin (1):
- CsaV3_3G011330
